# Protein export - Clostridium pasteurianum DSM 525 = ATCC 6013
KEGG pathway cpat03060
Organism: Clostridium pasteurianum DSM 525 = ATCC 6013 (Prokaryotes > Bacteria > Clostridia > Clostridium)
Genes are placed on KEGG's reference pathway by orthology. The organism may not use every step.
Class: Genetic Information Processing > Folding, sorting and degradation

The protein export is the active transport of proteins from the cytoplasm to the exterior of the cell, or to the periplasmic compartment in Gram-negative bacteria. The sec dependent pathway is the general protein export system that transports newly synthesized proteins into or across the cell membrane. The translocation channel is formed from a conserved trimeric membrane protein complex, called the Sec61/SecY complex. The twin-arginine translocation (Tat) pathway is another protein transport system that transports folded proteins in bacteria, archaea, and chloroplasts. Many Tat systems comprise three functionally different membrane proteins, TatA, TatB, and TatC, but TatA and TatE seem to have overlapping functions, with TatA having by far the more important role.

Genes:
secY (CLPA_c36550): protein translocase subunit SecY [K03076]
CLPA_c36890: preprotein translocase, SecE subunit [K03073]
secG (CLPA_c28150): preprotein translocase, SecG subunit [K03075]
secD (CLPA_c22240): protein translocase subunit SecD [K03072]
secF (CLPA_c22230): protein translocase subunit SecF [K03074]
CLPA_c22280: protein translocase subunit YajC [K03210]
CLPA_c03750: membrane protein insertase, YidC/Oxa1 family protein [K03217]
CLPA_c40960: membrane protein insertase, YidC/Oxa1 family [K03217]
secA (CLPA_c35370): protein translocase subunit SecA [K03070; EC 7.4.2.8]
CLPA_c24300: preprotein translocase subunit SecB [K03071]
ffh (CLPA_c20710): signal recognition particle protein [K03106; EC 3.6.5.4]
ftsY (CLPA_c20730): signal recognition particle receptor FtsY [K03110]
arsA (CLPA_c04970): arsenical pump-driving ATPase [K01551; EC 7.3.2.7, 7.3.-.-]
tatA (CLPA_c07110): putative twin arginine-targeting protein translocase, TatA/E family [K03116]
CLPA_c34060: hypothetical protein [K03116]
CLPA_c34050: Sec-independent protein secretion pathway component [K03117]
tatC1 (CLPA_c07120): Sec-independent protein translocase protein TatC [K03118]
tatC2 (CLPA_c07130): Sec-independent protein translocase protein TatC [K03118]
tatC3 (CLPA_c34100): Sec-independent protein translocase protein TatC [K03118]
CLPA_c00960: signal peptidase I, bacterial type [K03100; EC 3.4.21.89]
lepB2 (CLPA_c08520): putative signal peptidase I-2 [K03100; EC 3.4.21.89]
lepB1 (CLPA_c09170): signal peptidase I [K03100; EC 3.4.21.89]
CLPA_c20650: signal peptidase I [K03100; EC 3.4.21.89]
CLPA_c21750: signal peptidase I, bacterial type [K03100; EC 3.4.21.89]
lspA (CLPA_c18690): lipoprotein signal peptidase [K03101; EC 3.4.23.36]
